# Cytoskeleton organisation > microfilament network > actin polymerisation > Arp2/3 actin polymerization initiation complex > component Arp2

Organism: Aegilops tauschii
Source: MapMan bin assignment (PLAZA 5.0)

Genes assigned to this bin (1):
- AET3Gv20827500

Identifier: 20.2.2.1.1
Parent bin: Cytoskeleton organisation > microfilament network > actin polymerisation > Arp2/3 actin polymerization initiation complex
